A KEGG organism pathway
Organism: Roseimaritima multifibrata (Prokaryotes > Bacteria > Planctomycetota > Roseimaritima)
Derived from the reference map by orthology, which does not show that the pathway is active here.

Genes:
- polC_2 (FF011L_53890): DNA polymerase III PolC-type [K02342; EC 2.7.7.7]
- polC_1 (FF011L_26430): DNA polymerase III PolC-type [K02342; EC 2.7.7.7]
- dnaE (FF011L_51040): DNA polymerase III subunit alpha [K02337; EC 2.7.7.7]
- dnaX_1 (FF011L_14800): DNA polymerase III subunit tau [K02343; EC 2.7.7.7]
- dnaX_2 (FF011L_23630): DNA polymerase III subunit tau [K02343; EC 2.7.7.7]
- FF011L_50120: DNA polymerase III subunit delta [K02340; EC 2.7.7.7]
- dnaN (FF011L_00030): DNA polymerase III subunit beta [K02338; EC 2.7.7.7]
- FF011L_05680: replicative DNA helicase [K02314; EC 5.6.2.3]
- dnaC (FF011L_14630): Replicative DNA helicase [K02314; EC 5.6.2.3]
- dnaG (FF011L_10830): DNA primase [K02316; EC 2.7.7.101]
- ssb (FF011L_14270): Single-stranded DNA-binding protein [K03111]
- rnhA_1 (FF011L_01290): Ribonuclease H [K03469; EC 3.1.26.4]
- rnhA_2 (FF011L_14360): Ribonuclease HI [K03469; EC 3.1.26.4]
- polA (FF011L_23720): DNA polymerase I [K02335; EC 2.7.7.7]
- ligA (FF011L_03730): DNA ligase [K01972; EC 6.5.1.2]

This pathway is DNA replication - Roseimaritima multifibrata.
KEGG pathway rml03030
Class: Genetic Information Processing > Replication and repair

A complex network of interacting proteins and enzymes is required for DNA replication. Generally, DNA replication follows a multistep enzymatic pathway. At the DNA replication fork, a DNA helicase (DnaB or MCM complex) precedes the DNA synthetic machinery and unwinds the duplex parental DNA in cooperation with the SSB or RPA. On the leading strand, replication occurs continuously in a 5 to 3 direction, whereas on the lagging strand, DNA replication occurs discontinuously by synthesis and joining of short Okazaki fragments. In prokaryotes, the leading strand replication apparatus consists of a DNA polymerase (pol III core), a sliding clamp (beta), and a clamp loader (gamma delta complex). The DNA primase (DnaG) is needed to form RNA primers. Normally, during replication of the lagging-strand DNA template, an RNA primer is removed either by an RNase H or by the 5 to 3 exonuclease activity of DNA pol I, and the DNA ligase joins the Okazaki fragments. In eukaryotes, three DNA polymerases (alpha, delta, and epsilon) have been identified. DNA primase forms a permanent complex with DNA polymerase alpha. PCNA and RFC function as a clamp and a clamp loader. FEN 1 and RNase H1 remove the RNA from the Okazaki fragments and DNA ligase I joins the DNA.
